One subsystem of AGORA2 Escherichia coli 536A, a genome-scale metabolic model of Escherichia coli 536A, version 2.01: 1141 reactions (part 4 of 6).

- ATP [cytosol] + glycine betaine [periplasm] + H2O [cytosol] => ADP [cytosol] + glycine betaine [cytosol] + H+ [cytosol] + phosphate [cytosol]. Glycine betaine transport via ABC system, periplasmatic, no gene assigned.
- glycine betaine [periplasm] + H+ [periplasm] <=> glycine betaine [cytosol] + H+ [cytosol]. Glycine betaine transport via proton symport, reversible, periplasmatic, no gene assigned.
- Glycerol 3-phosphate [extracellular space] <=> Glycerol 3-phosphate [periplasm]. Glycerol 3-phosphate diffusion extracellular to periplasm, no gene assigned.
- ATP [cytosol] + Glycerol 3-phosphate [periplasm] + H2O [cytosol] => ADP [cytosol] + Glycerol 3-phosphate [cytosol] + H+ [cytosol] + phosphate [cytosol]. sn-Glycerol 3-phosphate transport via ABC system, periplasmatic (EC 3.6.3.20), no gene assigned.
- Glycerol 3-phosphate [periplasm] + H+ [periplasm] => Glycerol 3-phosphate [cytosol] + H+ [cytosol]. glycerol-3-phosphate transport in via proton symport irreversible, periplasmatic, no gene assigned.
- glycolate [extracellular space] <=> glycolate [periplasm]. glycolate diffusion extracellular to periplasm, no gene assigned.
- glycolate [periplasm] + H+ [periplasm] <=> glycolate [cytosol] + H+ [cytosol]. glycolate transport via proton symport, reversible, periplasmatic, no gene assigned.
- Gly-Cys [extracellular space] <=> Gly-Cys [periplasm]. Gly-Cys diffusion extracellular to periplasm, no gene assigned.
- ATP [cytosol] + Gly-Cys [periplasm] + H2O [cytosol] => ADP [cytosol] + Gly-Cys [cytosol] + H+ [cytosol] + phosphate [cytosol]. Gly-Cys ABC transporter, periplasmatic, no gene assigned.
- Glycerol [extracellular space] <=> Glycerol [periplasm]. Glycerol diffusion extracellular to periplasm, no gene assigned.
- Glycerol [cytosol] <=> Glycerol [periplasm]. Glycerol Transport via Channel, periplasmatic, no gene assigned.
- Glycyl-L-glutamine [extracellular space] <=> Glycyl-L-glutamine [periplasm]. Glycyl-L-glutamine diffusion extracellular to periplasm, no gene assigned.
- ATP [cytosol] + Glycyl-L-glutamine [periplasm] + H2O [cytosol] => ADP [cytosol] + Glycyl-L-glutamine [cytosol] + H+ [cytosol] + phosphate [cytosol]. Glycyl-L-glutamine transport via ABC system, periplasmatic, no gene assigned.
- Glycyl-L-glutamate [extracellular space] <=> Glycyl-L-glutamate [periplasm]. Glycyl-L-glutamate diffusion extracellular to periplasm, no gene assigned.
- ATP [cytosol] + Glycyl-L-glutamate [periplasm] + H2O [cytosol] => ADP [cytosol] + Glycyl-L-glutamate [cytosol] + H+ [cytosol] + phosphate [cytosol]. Glycyl-L-glutamate transport via ABC system, periplasmatic, no gene assigned.
- Glycylleucine [extracellular space] <=> Glycylleucine [periplasm]. Glycylleucine diffusion extracellular to periplasm, no gene assigned.
- Glycylleucine [periplasm] + H+ [periplasm] => Glycylleucine [cytosol] + H+ [cytosol]. Transport of Glycylleucine by the Apical Pept1 Amino Acid Transporters, periplasmatic, no gene assigned.
- Glycyl-L-methionine [extracellular space] <=> Glycyl-L-methionine [periplasm]. Glycyl-L-methionine diffusion extracellular to periplasm, no gene assigned.
- ATP [cytosol] + Glycyl-L-methionine [periplasm] + H2O [cytosol] => ADP [cytosol] + Glycyl-L-methionine [cytosol] + H+ [cytosol] + phosphate [cytosol]. Glycyl-L-methionine transport via ABC system, periplasmatic, no gene assigned.
- Glycylphenylalanine [extracellular space] <=> Glycylphenylalanine [periplasm]. Glycylphenylalanine diffusion extracellular to periplasm, no gene assigned.
- ATP [cytosol] + Glycylphenylalanine [periplasm] + H2O [cytosol] => ADP [cytosol] + Glycylphenylalanine [cytosol] + H+ [cytosol] + phosphate [cytosol]. Glycyl-L-phenylalanine transport via ABC system, periplasmatic, no gene assigned.
- Glycylproline [extracellular space] <=> Glycylproline [periplasm]. Glycylproline diffusion extracellular to periplasm, no gene assigned.
- ATP [cytosol] + Glycylproline [periplasm] + H2O [cytosol] => ADP [cytosol] + Glycylproline [cytosol] + H+ [cytosol] + phosphate [cytosol]. Glycyl-L-proline transport via ABC system, periplasmatic, no gene assigned.
- Glycyl-L-tyrosine [extracellular space] <=> Glycyl-L-tyrosine [periplasm]. Glycyl-L-tyrosine diffusion extracellular to periplasm, no gene assigned.
- ATP [cytosol] + Glycyl-L-tyrosine [periplasm] + H2O [cytosol] => ADP [cytosol] + Glycyl-L-tyrosine [cytosol] + H+ [cytosol] + phosphate [cytosol]. Glycyl-L-tyrosine transport via ABC system, periplasmatic, no gene assigned.
- Glycine [extracellular space] <=> Glycine [periplasm]. Glycine diffusion extracellular to periplasm, no gene assigned.
- Glycine [periplasm] + H+ [periplasm] <=> Glycine [cytosol] + H+ [cytosol]. Glycine Reversible Transport via Proton Symport, periplasmatic, no gene assigned.
- Gemfibrozil 1-O-Beta-Glucuronide [extracellular space] <=> Gemfibrozil 1-O-Beta-Glucuronide [periplasm]. Gemfibrozil 1-O-Beta-Glucuronide diffusion extracellular to periplasm, no gene assigned.
- Gemfibrozil 1-O-Beta-Glucuronide [periplasm] + H+ [periplasm] => Gemfibrozil 1-O-Beta-Glucuronide [cytosol] + H+ [cytosol]. Glucuronate transport in via proton symport Gemfibrozil 1-O-Beta-Glucuronide, periplasmatic, no gene assigned.
- M3 Glucuronide [extracellular space] <=> M3 Glucuronide [periplasm]. M3 Glucuronide diffusion extracellular to periplasm, no gene assigned.
- M3 Glucuronide [periplasm] + H+ [periplasm] => M3 Glucuronide [cytosol] + H+ [cytosol]. Glucuronate transport in via proton symport M3 Glucuronide, periplasmatic, no gene assigned.
- Gemfibrozil M3 (Benzoic Acid Metabolite) [cytosol] => Gemfibrozil M3 (Benzoic Acid Metabolite) [periplasm]. beta-glucuronidase reaction product export Gemfibrozil M3 (Benzoic Acid Metabolite), periplasmatic, no gene assigned.
- Gemfibrozil M3 (Benzoic Acid Metabolite) [extracellular space] <=> Gemfibrozil M3 (Benzoic Acid Metabolite) [periplasm]. Gemfibrozil M3 (Benzoic Acid Metabolite) diffusion extracellular to periplasm, no gene assigned.
- M2 Glucuronide [extracellular space] <=> M2 Glucuronide [periplasm]. M2 Glucuronide diffusion extracellular to periplasm, no gene assigned.
- M2 Glucuronide [periplasm] + H+ [periplasm] => M2 Glucuronide [cytosol] + H+ [cytosol]. Glucuronate transport in via proton symport M2 Glucuronide, periplasmatic, no gene assigned.
- Gemfibrozil M2 (Benzyl Alcohol Metabolite) [cytosol] => Gemfibrozil M2 (Benzyl Alcohol Metabolite) [periplasm]. beta-glucuronidase reaction product export Gemfibrozil M2 (Benzyl Alcohol Metabolite), periplasmatic, no gene assigned.
- Gemfibrozil M2 (Benzyl Alcohol Metabolite) [extracellular space] <=> Gemfibrozil M2 (Benzyl Alcohol Metabolite) [periplasm]. Gemfibrozil M2 (Benzyl Alcohol Metabolite) diffusion extracellular to periplasm, no gene assigned.
- M1 Glucuronide [extracellular space] <=> M1 Glucuronide [periplasm]. M1 Glucuronide diffusion extracellular to periplasm, no gene assigned.
- M1 Glucuronide [periplasm] + H+ [periplasm] => M1 Glucuronide [cytosol] + H+ [cytosol]. Glucuronate transport in via proton symport M1 Glucuronide, periplasmatic, no gene assigned.
- Gemfibrozil M1 (4-Ring Hydroxylated Metabolite) [cytosol] => Gemfibrozil M1 (4-Ring Hydroxylated Metabolite) [periplasm]. beta-glucuronidase reaction product export Gemfibrozil M1 (4-Ring Hydroxylated Metabolite), periplasmatic, no gene assigned.
- Gemfibrozil M1 (4-Ring Hydroxylated Metabolite) [extracellular space] <=> Gemfibrozil M1 (4-Ring Hydroxylated Metabolite) [periplasm]. Gemfibrozil M1 (4-Ring Hydroxylated Metabolite) diffusion extracellular to periplasm, no gene assigned.
- Gemfibrozil [cytosol] => Gemfibrozil [periplasm]. beta-glucuronidase reaction product export Gemfibrozil, periplasmatic, no gene assigned.
- Gemfibrozil [extracellular space] <=> Gemfibrozil [periplasm]. Gemfibrozil diffusion extracellular to periplasm, no gene assigned.
- Guanosine [extracellular space] <=> Guanosine [periplasm]. Guanosine diffusion extracellular to periplasm, no gene assigned.
- Guanosine [periplasm] + H+ [periplasm] <=> Guanosine [cytosol] + H+ [cytosol]. Guanosine Transport in via Proton Symport Reversible, periplasmatic, no gene assigned.
- glucuronide-thiomethyl-acetaminophen conjugate [extracellular space] <=> glucuronide-thiomethyl-acetaminophen conjugate [periplasm]. glucuronide-thiomethyl-acetaminophen conjugate diffusion extracellular to periplasm, no gene assigned.
- glucuronide-thiomethyl-acetaminophen conjugate [periplasm] + H+ [periplasm] => glucuronide-thiomethyl-acetaminophen conjugate [cytosol] + H+ [cytosol]. Glucuronate transport in via proton symport glucuronide-thiomethyl-acetaminophen conjugate, periplasmatic, no gene assigned.
- H2O [extracellular space] <=> H2O [periplasm]. Water diffusion extracellular to periplasm, no gene assigned.
- H2O [periplasm] <=> H2O [cytosol]. H2O Transport via Diffusion, periplasmatic, no gene assigned.
- Hydrogen [cytosol] <=> Hydrogen [periplasm]. hydrogen transport, periplasmatic, no gene assigned.
- Hydrogen [extracellular space] <=> Hydrogen [periplasm]. Hydrogen diffusion extracellular to periplasm, no gene assigned.
- Hexadecanoate (n-C16:0) [extracellular space] <=> Hexadecanoate (n-C16:0) [periplasm]. Hexadecanoate (n-C16:0) diffusion extracellular to periplasm, no gene assigned.
- H+ [periplasm] + Hexadecanoate (n-C16:0) [periplasm] => H+ [cytosol] + Hexadecanoate (n-C16:0) [cytosol]. Hexadecanoate transport via proton symport, periplasmatic, no gene assigned.
- hexanesulfonate [extracellular space] <=> hexanesulfonate [periplasm]. hexanesulfonate diffusion extracellular to periplasm, no gene assigned.
- ATP [cytosol] + H2O [cytosol] + hexanesulfonate [periplasm] => ADP [cytosol] + H+ [cytosol] + hexanesulfonate [cytosol] + phosphate [cytosol]. hexanesulfonate transport via ABC system, periplasmatic, no gene assigned.
- ATP [cytosol] + H2O [cytosol] + Hg2+ [cytosol] => ADP [cytosol] + H+ [cytosol] + Hg2+ [periplasm] + phosphate [cytosol]. Mercury (Hg+2) ABC transporter, periplasmatic, no gene assigned.
- Hg2+ [extracellular space] <=> Hg2+ [periplasm]. Hg2+ diffusion extracellular to periplasm, no gene assigned.
- L-histidine [extracellular space] <=> L-histidine [periplasm]. L-histidine diffusion extracellular to periplasm, no gene assigned.
- L-histidine [cytosol] <=> L-histidine [periplasm]. Transport of L-Histidine by Y+ Transporter, periplasmatic, no gene assigned.
- ATP [cytosol] + H2O [cytosol] + L-histidine [periplasm] => ADP [cytosol] + H+ [cytosol] + L-histidine [cytosol] + phosphate [cytosol]. L-histidine transport via ABC system, periplasmatic (EC 3.6.3.21), no gene assigned.
- H+ [periplasm] + L-histidine [periplasm] => H+ [cytosol] + L-histidine [cytosol]. L histidine transport in via proton symport, periplasmatic, no gene assigned.
- Hesperetin 3,7-Diglucuronide [extracellular space] <=> Hesperetin 3,7-Diglucuronide [periplasm]. Hesperetin 3,7-Diglucuronide diffusion extracellular to periplasm, no gene assigned.
- H+ [periplasm] + Hesperetin 3,7-Diglucuronide [periplasm] => H+ [cytosol] + Hesperetin 3,7-Diglucuronide [cytosol]. Glucuronate transport in via proton symport Hesperetin 3 7-Diglucuronide, periplasmatic, no gene assigned.
- Hesperetin 3-O-Glucuronide 7-Sulfate [extracellular space] <=> Hesperetin 3-O-Glucuronide 7-Sulfate [periplasm]. Hesperetin 3-O-Glucuronide 7-Sulfate diffusion extracellular to periplasm, no gene assigned.
- H+ [periplasm] + Hesperetin 3-O-Glucuronide 7-Sulfate [periplasm] => H+ [cytosol] + Hesperetin 3-O-Glucuronide 7-Sulfate [cytosol]. Glucuronate transport in via proton symport Hesperetin 3-O-Glucuronide 7-Sulfate, periplasmatic, no gene assigned.
- Hesperetin 3-O-Glucuronide (Aglycone Of Hesperidin) [extracellular space] <=> Hesperetin 3-O-Glucuronide (Aglycone Of Hesperidin) [periplasm]. Hesperetin 3-O-Glucuronide (Aglycone Of Hesperidin) diffusion extracellular to periplasm, no gene assigned.
- H+ [periplasm] + Hesperetin 3-O-Glucuronide (Aglycone Of Hesperidin) [periplasm] => H+ [cytosol] + Hesperetin 3-O-Glucuronide (Aglycone Of Hesperidin) [cytosol]. Glucuronate transport in via proton symport Hesperetin 3-O-Glucuronide (Aglycone Of Hesperidin), periplasmatic, no gene assigned.
- Hesperetin 3-O-Glucuronide (Aglycone Of Hesperidin) [cytosol] => Hesperetin 3-O-Glucuronide (Aglycone Of Hesperidin) [periplasm]. beta-glucuronidase reaction product export Hesperetin 3-O-Glucuronide (Aglycone Of Hesperidin), periplasmatic, no gene assigned.
- Hesperetin 3-O-Sulfate [cytosol] => Hesperetin 3-O-Sulfate [periplasm]. beta-glucuronidase reaction product export Hesperetin 3-O-Sulfate, periplasmatic, no gene assigned.
- Hesperetin 3-O-Sulfate [extracellular space] <=> Hesperetin 3-O-Sulfate [periplasm]. Hesperetin 3-O-Sulfate diffusion extracellular to periplasm, no gene assigned.
- Hesperetin 7-O-Glucuronide 3-Sulfate [extracellular space] <=> Hesperetin 7-O-Glucuronide 3-Sulfate [periplasm]. Hesperetin 7-O-Glucuronide 3-Sulfate diffusion extracellular to periplasm, no gene assigned.
- H+ [periplasm] + Hesperetin 7-O-Glucuronide 3-Sulfate [periplasm] => H+ [cytosol] + Hesperetin 7-O-Glucuronide 3-Sulfate [cytosol]. Glucuronate transport in via proton symport Hesperetin 7-O-Glucuronide 3-Sulfate, periplasmatic, no gene assigned.
- Hesperetin 7-O-Glucuronide (Aglycone Of Hesperidin) [extracellular space] <=> Hesperetin 7-O-Glucuronide (Aglycone Of Hesperidin) [periplasm]. Hesperetin 7-O-Glucuronide (Aglycone Of Hesperidin) diffusion extracellular to periplasm, no gene assigned.
- H+ [periplasm] + Hesperetin 7-O-Glucuronide (Aglycone Of Hesperidin) [periplasm] => H+ [cytosol] + Hesperetin 7-O-Glucuronide (Aglycone Of Hesperidin) [cytosol]. Glucuronate transport in via proton symport Hesperetin 7-O-Glucuronide (Aglycone Of Hesperidin), periplasmatic, no gene assigned.
- Hesperetin 7-O-Glucuronide (Aglycone Of Hesperidin) [cytosol] => Hesperetin 7-O-Glucuronide (Aglycone Of Hesperidin) [periplasm]. beta-glucuronidase reaction product export Hesperetin 7-O-Glucuronide (Aglycone Of Hesperidin), periplasmatic, no gene assigned.
- Hesperetin 7-O-Sulfate [cytosol] => Hesperetin 7-O-Sulfate [periplasm]. beta-glucuronidase reaction product export Hesperetin 7-O-Sulfate, periplasmatic, no gene assigned.
- Hesperetin 7-O-Sulfate [extracellular space] <=> Hesperetin 7-O-Sulfate [periplasm]. Hesperetin 7-O-Sulfate diffusion extracellular to periplasm, no gene assigned.
- Hesperetin [cytosol] => Hesperetin [periplasm]. beta-glucuronidase reaction product export Hesperetin, periplasmatic, no gene assigned.
- Hesperetin [extracellular space] <=> Hesperetin [periplasm]. Hesperetin diffusion extracellular to periplasm, no gene assigned.
- Hypoxanthine [extracellular space] <=> Hypoxanthine [periplasm]. Hypoxanthine diffusion extracellular to periplasm, no gene assigned.
- Hypoxanthine [periplasm] => Hypoxanthine [cytosol]. Hypoxanthine transport irreversible, periplasmatic, no gene assigned.
- H+ [extracellular space] <=> H+ [periplasm]. proton diffusion extracellular to periplasm, no gene assigned.
- ibuprofen acyl glucuronide [extracellular space] <=> ibuprofen acyl glucuronide [periplasm]. ibuprofen acyl glucuronide diffusion extracellular to periplasm, no gene assigned.
- H+ [periplasm] + ibuprofen acyl glucuronide [periplasm] => H+ [cytosol] + ibuprofen acyl glucuronide [cytosol]. Glucuronate transport in via proton symport ibuprofen acyl glucuronide, periplasmatic, no gene assigned.
- ibuprofen-S [cytosol] => ibuprofen-S [periplasm]. beta-glucuronidase reaction product export ibuprofen-S, periplasmatic, no gene assigned.
- ibuprofen-S [extracellular space] <=> ibuprofen-S [periplasm]. ibuprofen-S diffusion extracellular to periplasm, no gene assigned.
- L-Idonate [extracellular space] <=> L-Idonate [periplasm]. L-Idonate diffusion extracellular to periplasm, no gene assigned.
- H+ [periplasm] + L-Idonate [periplasm] <=> H+ [cytosol] + L-Idonate [cytosol]. L-idonate transport via proton symport, reversible, periplasmatic (EC 3.6.3), no gene assigned.
- L-isoleucine [extracellular space] <=> L-isoleucine [periplasm]. L-isoleucine diffusion extracellular to periplasm, no gene assigned.
- ATP [cytosol] + H2O [cytosol] + L-isoleucine [periplasm] => ADP [cytosol] + H+ [cytosol] + L-isoleucine [cytosol] + phosphate [cytosol]. L-isoleucine transport via ABC system, periplasmatic, no gene assigned.
- H+ [periplasm] + L-isoleucine [periplasm] <=> H+ [cytosol] + L-isoleucine [cytosol]. L-isoleucine reversible transport via proton symport, periplasmatic, no gene assigned.
- Indomethacin Glucuronide [extracellular space] <=> Indomethacin Glucuronide [periplasm]. Indomethacin Glucuronide diffusion extracellular to periplasm, no gene assigned.
- H+ [periplasm] + Indomethacin Glucuronide [periplasm] => H+ [cytosol] + Indomethacin Glucuronide [cytosol]. Glucuronate transport in via proton symport Indomethacin Glucuronide, periplasmatic, no gene assigned.
- Indomethacin [cytosol] => Indomethacin [periplasm]. beta-glucuronidase reaction product export Indomethacin, periplasmatic, no gene assigned.
- Indomethacin [extracellular space] <=> Indomethacin [periplasm]. Indomethacin diffusion extracellular to periplasm, no gene assigned.
- indole-3-acetate [extracellular space] <=> indole-3-acetate [periplasm]. indole-3-acetate diffusion extracellular to periplasm, no gene assigned.
- H+ [periplasm] + indole-3-acetate [periplasm] <=> H+ [cytosol] + indole-3-acetate [cytosol]. Indole-3-acetate transport in via proton symport reversible, periplasmatic, no gene assigned.
- Indole [extracellular space] <=> Indole [periplasm]. Indole diffusion extracellular to periplasm, no gene assigned.
- H+ [periplasm] + Indole [periplasm] <=> H+ [cytosol] + Indole [cytosol]. Indole transport via proton symport, reversible, periplasmatic, no gene assigned.
- Inosine [extracellular space] <=> Inosine [periplasm]. Inosine diffusion extracellular to periplasm, no gene assigned.
- H+ [periplasm] + Inosine [periplasm] <=> H+ [cytosol] + Inosine [cytosol]. Inosine Transport in via Proton Symport, Reversible, periplasmatic, no gene assigned.
- Indanyl Glucuronide M1 [extracellular space] <=> Indanyl Glucuronide M1 [periplasm]. Indanyl Glucuronide M1 diffusion extracellular to periplasm, no gene assigned.
- H+ [periplasm] + Indanyl Glucuronide M1 [periplasm] => H+ [cytosol] + Indanyl Glucuronide M1 [cytosol]. Glucuronate transport in via proton symport Indanyl Glucuronide M1, periplasmatic, no gene assigned.
- Indinavir [cytosol] => Indinavir [periplasm]. beta-glucuronidase reaction product export Indinavir, periplasmatic, no gene assigned.
- Indinavir [extracellular space] <=> Indinavir [periplasm]. Indinavir diffusion extracellular to periplasm, no gene assigned.
- Isethionic acid [extracellular space] <=> Isethionic acid [periplasm]. Isethionic acid diffusion extracellular to periplasm, no gene assigned.
- ATP [cytosol] + H2O [cytosol] + Isethionic acid [periplasm] => ADP [cytosol] + H+ [cytosol] + Isethionic acid [cytosol] + phosphate [cytosol]. isethionate transport via ABC system, periplasmatic, no gene assigned.
- Isoniazid [extracellular space] <=> Isoniazid [periplasm]. Isoniazid diffusion extracellular to periplasm, no gene assigned.
- Isoniazid [periplasm] <=> Isoniazid [cytosol]. Isoniazid permease, periplasmatic, no gene assigned.
- Isosorbide 5-Mononitrate 2-Beta-D-Glucuronide [extracellular space] <=> Isosorbide 5-Mononitrate 2-Beta-D-Glucuronide [periplasm]. Isosorbide 5-Mononitrate 2-Beta-D-Glucuronide diffusion extracellular to periplasm, no gene assigned.
- H+ [periplasm] + Isosorbide 5-Mononitrate 2-Beta-D-Glucuronide [periplasm] => H+ [cytosol] + Isosorbide 5-Mononitrate 2-Beta-D-Glucuronide [cytosol]. Glucuronate transport in via proton symport Isosorbide 5-Mononitrate 2-Beta-D-Glucuronide, periplasmatic, no gene assigned.
- Isosorbide 5-Mononitrate [cytosol] => Isosorbide 5-Mononitrate [periplasm]. beta-glucuronidase reaction product export Isosorbide 5-Mononitrate, periplasmatic, no gene assigned.
- Isosorbide 5-Mononitrate [extracellular space] <=> Isosorbide 5-Mononitrate [periplasm]. Isosorbide 5-Mononitrate  diffusion extracellular to periplasm, no gene assigned.
- Ketoprofen Glucuronide [extracellular space] <=> Ketoprofen Glucuronide [periplasm]. Ketoprofen Glucuronide diffusion extracellular to periplasm, no gene assigned.
- H+ [periplasm] + Ketoprofen Glucuronide [periplasm] => H+ [cytosol] + Ketoprofen Glucuronide [cytosol]. Glucuronate transport in via proton symport Ketoprofen Glucuronide, periplasmatic, no gene assigned.
- Ketoprofen (2-(3-Benzoylphenyl)Propionic Acid) [cytosol] => Ketoprofen (2-(3-Benzoylphenyl)Propionic Acid) [periplasm]. beta-glucuronidase reaction product export Ketoprofen (2-(3-Benzoylphenyl)Propionic Acid), periplasmatic, no gene assigned.
- Ketoprofen (2-(3-Benzoylphenyl)Propionic Acid) [extracellular space] <=> Ketoprofen (2-(3-Benzoylphenyl)Propionic Acid) [periplasm]. Ketoprofen (2-(3-Benzoylphenyl)Propionic Acid) diffusion extracellular to periplasm, no gene assigned.
- potassium [extracellular space] <=> potassium [periplasm]. potassium diffusion extracellular to periplasm, no gene assigned.
- potassium [periplasm] <=> potassium [cytosol]. potassium transport via uniport reversible (facilitated diffusion), periplasmatic, no gene assigned.
- H+ [periplasm] + potassium [cytosol] => H+ [cytosol] + potassium [periplasm]. potassium proton antiporter irreversible, periplasmatic, no gene assigned.
- Lactulose [extracellular space] <=> Lactulose [periplasm]. Lactulose diffusion extracellular to periplasm, no gene assigned.
- H+ [periplasm] + Lactulose [periplasm] <=> H+ [cytosol] + Lactulose [cytosol]. Lactulose transport via proton symport, periplasmatic, no gene assigned.
- D-lactate [extracellular space] <=> D-lactate [periplasm]. D-lactate diffusion extracellular to periplasm, no gene assigned.
- H+ [periplasm] + D-lactate [periplasm] <=> H+ [cytosol] + D-lactate [cytosol]. D-Lactate Transport via Proton Symport, periplasmatic, no gene assigned.
- L-lactate [extracellular space] <=> L-lactate [periplasm]. L-lactate diffusion extracellular to periplasm, no gene assigned.
- H+ [periplasm] + L-lactate [periplasm] <=> H+ [cytosol] + L-lactate [cytosol]. L-Lactate Reversible Transport via Proton Symport, periplasmatic, no gene assigned.
- Lactose [extracellular space] <=> Lactose [periplasm]. Lactose diffusion extracellular to periplasm, no gene assigned.
- ATP [cytosol] + H2O [cytosol] + Lactose [periplasm] => ADP [cytosol] + H+ [cytosol] + Lactose [cytosol] + phosphate [cytosol]. lactose transport via ABC system (import), periplasmatic, no gene assigned.
- H+ [periplasm] + Lactose [periplasm] <=> H+ [cytosol] + Lactose [cytosol]. Lactose transport via proton symport, periplasmatic, no gene assigned.
- L-cysteate(1-) [extracellular space] <=> L-cysteate(1-) [periplasm]. L-cysteate(1-) diffusion extracellular to periplasm, no gene assigned.
- L-cysteate(1-) [periplasm] + ATP [cytosol] + H2O [cytosol] => L-cysteate(1-) [cytosol] + ADP [cytosol] + H+ [cytosol] + phosphate [cytosol]. L-cysteate transport via ABC system, periplasmatic, no gene assigned.
- L-leucine [extracellular space] <=> L-leucine [periplasm]. L-leucine diffusion extracellular to periplasm, no gene assigned.
- ATP [cytosol] + H2O [cytosol] + L-leucine [periplasm] => ADP [cytosol] + H+ [cytosol] + L-leucine [cytosol] + phosphate [cytosol]. L-leucine transport via ABC system, periplasmatic, no gene assigned.
- H+ [periplasm] + L-leucine [periplasm] <=> H+ [cytosol] + L-leucine [cytosol]. L-leucine reversible transport via proton symport, periplasmatic, no gene assigned.
- Losartan-E3174/ losartan-M6 [cytosol] => Losartan-E3174/ losartan-M6 [periplasm]. beta-glucuronidase reaction product export Losartan-E3174/ losartan-M6, periplasmatic, no gene assigned.
- Losartan-E3174/ losartan-M6 [extracellular space] <=> Losartan-E3174/ losartan-M6 [periplasm]. Losartan-E3174/ losartan-M6 diffusion extracellular to periplasm, no gene assigned.
- Losartan-N1-glucuronide [extracellular space] <=> Losartan-N1-glucuronide [periplasm]. Losartan-N1-glucuronide diffusion extracellular to periplasm, no gene assigned.
- H+ [periplasm] + Losartan-N1-glucuronide [periplasm] => H+ [cytosol] + Losartan-N1-glucuronide [cytosol]. Glucuronate transport in via proton symport Losartan-N1-glucuronide, periplasmatic, no gene assigned.
- Losartan-M4 (glucuronide derivative) [extracellular space] <=> Losartan-M4 (glucuronide derivative) [periplasm]. Losartan-M4 (glucuronide derivative) diffusion extracellular to periplasm, no gene assigned.
- H+ [periplasm] + Losartan-M4 (glucuronide derivative) [periplasm] => H+ [cytosol] + Losartan-M4 (glucuronide derivative) [cytosol]. Glucuronate transport in via proton symport Losartan-M4 (glucuronide derivative), periplasmatic, no gene assigned.
- Losartan-N2-glucuronide / Losartan-M7 [extracellular space] <=> Losartan-N2-glucuronide / Losartan-M7 [periplasm]. Losartan-N2-glucuronide / Losartan-M7 diffusion extracellular to periplasm, no gene assigned.
- H+ [periplasm] + Losartan-N2-glucuronide / Losartan-M7 [periplasm] => H+ [cytosol] + Losartan-N2-glucuronide / Losartan-M7 [cytosol]. Glucuronate transport in via proton symport Losartan-N2-glucuronide / Losartan-M7, periplasmatic, no gene assigned.
- Losartan [cytosol] => Losartan [periplasm]. beta-glucuronidase reaction product export Losartan, periplasmatic, no gene assigned.
- Losartan [extracellular space] <=> Losartan [periplasm]. Losartan diffusion extracellular to periplasm, no gene assigned.
- Maltohexaose [extracellular space] <=> Maltohexaose [periplasm]. Maltohexaose diffusion extracellular to periplasm, no gene assigned.
- ATP [cytosol] + H2O [cytosol] + Maltohexaose [periplasm] => ADP [cytosol] + H+ [cytosol] + Maltohexaose [cytosol] + phosphate [cytosol]. maltohexaose transport via ABC system, periplasmatic, no gene assigned.
- maltotriose [extracellular space] <=> maltotriose [periplasm]. maltotriose diffusion extracellular to periplasm, no gene assigned.
- ATP [cytosol] + H2O [cytosol] + maltotriose [periplasm] => ADP [cytosol] + H+ [cytosol] + maltotriose [cytosol] + phosphate [cytosol]. Maltotriose transport via ABC system, periplasmatic (EC 3.6.3), no gene assigned.
- Maltose [extracellular space] <=> Maltose [periplasm]. Maltose diffusion extracellular to periplasm, no gene assigned.
- ATP [cytosol] + H2O [cytosol] + Maltose [periplasm] => ADP [cytosol] + H+ [cytosol] + Maltose [cytosol] + phosphate [cytosol]. maltose transport via ABC system, periplasmatic (EC 3.6.3.19), no gene assigned.
- Maltose [periplasm] + Phosphoenolpyruvate [cytosol] => Maltose 6-phosphate [cytosol] + Pyruvate [cytosol]. maltose transport via PEP:Pyr PTS, periplasmatic, no gene assigned.
- L-malate [extracellular space] <=> L-malate [periplasm]. (S)-malate(2-) diffusion extracellular to periplasm, no gene assigned.
- 2 H+ [periplasm] + L-malate [periplasm] => 2 H+ [cytosol] + L-malate [cytosol]. Malate transport via proton symport (2 H), periplasmatic, no gene assigned.
- D-Mannose 6-phosphate [extracellular space] <=> D-Mannose 6-phosphate [periplasm]. D-Mannose 6-phosphate diffusion extracellular to periplasm, no gene assigned.
- D-Mannose 6-phosphate [periplasm] + 2 phosphate [cytosol] => D-Mannose 6-phosphate [cytosol] + 2 phosphate [periplasm]. Mannose-6-phosphate transport via phosphate antiport, periplasmatic, no gene assigned.
- mannotriose (beta-1,4) [extracellular space] <=> mannotriose (beta-1,4) [periplasm]. mannotriose (beta-1,4) diffusion extracellular to periplasm, no gene assigned.
- ATP [cytosol] + H2O [cytosol] + mannotriose (beta-1,4) [periplasm] => ADP [cytosol] + H+ [cytosol] + mannotriose (beta-1,4) [cytosol] + phosphate [cytosol]. mannotriose transport via ABC transporter, periplasmatic, no gene assigned.
- D-Mannose [extracellular space] <=> D-Mannose [periplasm]. D-Mannose diffusion extracellular to periplasm, no gene assigned.
- ATP [cytosol] + H2O [cytosol] + D-Mannose [periplasm] => ADP [cytosol] + H+ [cytosol] + D-Mannose [cytosol] + phosphate [cytosol]. mannose transport via ABC transporter, periplasmatic, no gene assigned.
- D-Mannose [periplasm] + Phosphoenolpyruvate [cytosol] => D-Mannose 6-phosphate [cytosol] + Pyruvate [cytosol]. D-mannose transport via PEP:Pyr PTS, periplasmatic, no gene assigned.
- Midazolam-Glucuronide [extracellular space] <=> Midazolam-Glucuronide [periplasm]. Midazolam-Glucuronide diffusion extracellular to periplasm, no gene assigned.
- H+ [periplasm] + Midazolam-Glucuronide [periplasm] => H+ [cytosol] + Midazolam-Glucuronide [cytosol]. Glucuronate transport in via proton symport Midazolam-glucuronide, periplasmatic, no gene assigned.
- Midazolam Glucuronide [extracellular space] <=> Midazolam Glucuronide [periplasm]. Midazolam Glucuronide diffusion extracellular to periplasm, no gene assigned.
- H+ [periplasm] + Midazolam Glucuronide [periplasm] => H+ [cytosol] + Midazolam Glucuronide [cytosol]. Glucuronate transport in via proton symport Midazolam Glucuronide, periplasmatic, no gene assigned.
- Midazolam [cytosol] => Midazolam [periplasm]. beta-glucuronidase reaction product export Midazolam, periplasmatic, no gene assigned.
- Midazolam [extracellular space] <=> Midazolam [periplasm]. Midazolam diffusion extracellular to periplasm, no gene assigned.
- Melibiose [extracellular space] <=> Melibiose [periplasm]. Melibiose diffusion extracellular to periplasm, no gene assigned.
- H+ [periplasm] + Melibiose [periplasm] <=> H+ [cytosol] + Melibiose [cytosol]. Melibiose transport in via symport, reversible, periplasmatic, no gene assigned.
- methanol [extracellular space] <=> methanol [periplasm]. methanol diffusion extracellular to periplasm, no gene assigned.
- methanol [periplasm] <=> methanol [cytosol]. Methanol Diffusion, periplasmatic, no gene assigned.
- L-methionyl-L-alanine [extracellular space] <=> L-methionyl-L-alanine [periplasm]. L-methionyl-L-alanine diffusion extracellular to periplasm, no gene assigned.
- ATP [cytosol] + H2O [cytosol] + L-methionyl-L-alanine [periplasm] => ADP [cytosol] + H+ [cytosol] + L-methionyl-L-alanine [cytosol] + phosphate [cytosol]. L-methionyl-L-alanine transport via ABC system, periplasmatic, no gene assigned.
- L-methionine-R-sulfoxide [extracellular space] <=> L-methionine-R-sulfoxide [periplasm]. L-methionine-R-sulfoxide diffusion extracellular to periplasm, no gene assigned.
- ATP [cytosol] + H2O [cytosol] + L-methionine-R-sulfoxide [periplasm] => ADP [cytosol] + H+ [cytosol] + L-methionine-R-sulfoxide [cytosol] + phosphate [cytosol]. L-methionine R-oxide transport via ABC system, periplasmatic, no gene assigned.
- L-Methionine Sulfoxide [extracellular space] <=> L-Methionine Sulfoxide [periplasm]. L-Methionine Sulfoxide diffusion extracellular to periplasm, no gene assigned.
- ATP [cytosol] + H2O [cytosol] + L-Methionine Sulfoxide [periplasm] => ADP [cytosol] + H+ [cytosol] + L-Methionine Sulfoxide [cytosol] + phosphate [cytosol]. L-methionine S-oxide transport via ABC system, periplasmatic, no gene assigned.
- D-Methionine [extracellular space] <=> D-Methionine [periplasm]. D-Methionine diffusion extracellular to periplasm, no gene assigned.
- ATP [cytosol] + H2O [cytosol] + D-Methionine [periplasm] => ADP [cytosol] + H+ [cytosol] + D-Methionine [cytosol] + phosphate [cytosol]. D-methionine transport via ABC system, periplasmatic, no gene assigned.
- L-methionine [extracellular space] <=> L-methionine [periplasm]. L-methionine diffusion extracellular to periplasm, no gene assigned.
- magnesium [extracellular space] <=> magnesium [periplasm]. magnesium diffusion extracellular to periplasm, no gene assigned.
- ATP [cytosol] + H2O [cytosol] + magnesium [periplasm] => ADP [cytosol] + H+ [cytosol] + magnesium [cytosol] + phosphate [cytosol]. magnesium transport via ABC system, periplasmatic, no gene assigned.
- magnesium [cytosol] <=> magnesium [periplasm]. magnesium transport in/out via permease (no H+), periplasmatic, no gene assigned.
- Misonidazole Glucuronide [extracellular space] <=> Misonidazole Glucuronide [periplasm]. Misonidazole Glucuronide diffusion extracellular to periplasm, no gene assigned.
- H+ [periplasm] + Misonidazole Glucuronide [periplasm] => H+ [cytosol] + Misonidazole Glucuronide [cytosol]. Glucuronate transport in via proton symport Misonidazole Glucuronide, periplasmatic, no gene assigned.
- Misonidazole [cytosol] => Misonidazole [periplasm]. beta-glucuronidase reaction product export Misonidazole, periplasmatic, no gene assigned.
- Misonidazole [extracellular space] <=> Misonidazole [periplasm]. Misonidazole diffusion extracellular to periplasm, no gene assigned.
- Menaquinone 8 [cytosol] <=> Menaquinone 8 [periplasm]. Menaquinone Secretion/ Uptake (Menaquinone 8), periplasmatic, no gene assigned.
- Menaquinone 8 [extracellular space] <=> Menaquinone 8 [periplasm]. Menaquinone 8 diffusion extracellular to periplasm, no gene assigned.
- Mn2+ [extracellular space] <=> Mn2+ [periplasm]. Mn2+ diffusion extracellular to periplasm, no gene assigned.
- ATP [cytosol] + H2O [cytosol] + Mn2+ [periplasm] => ADP [cytosol] + H+ [cytosol] + Mn2+ [cytosol] + phosphate [cytosol]. manganese transport via ABC system, periplasmatic, no gene assigned.
- H+ [periplasm] + Mn2+ [periplasm] => H+ [cytosol] + Mn2+ [cytosol]. manganese transport in via proton symport, periplasmatic, no gene assigned.
- D-Mannitol [extracellular space] <=> D-Mannitol [periplasm]. D-Mannitol diffusion extracellular to periplasm, no gene assigned.
- D-Mannitol [periplasm] + Phosphoenolpyruvate [cytosol] => D-Mannitol 1-phosphate [cytosol] + Pyruvate [cytosol]. mannitol transport via PEP:Pyr PTS, periplasmatic, no gene assigned.

Subsystem: Transport, periplasmatic